A KEGG organism pathway
Organism: Arcobacter ellisii (Prokaryotes > Bacteria > Campylobacterota > Arcobacter)
Projected from a reference pathway through KEGG orthologs, so not all of it need apply to this organism.

Reaction sequence 1 (genes listed for only part of it):
Step 1: Oxaloacetate + Propanoyl-CoA <=> 2-Methylcitrate. 2-Methylcitrate + CoA <=> Propanoyl-CoA + Oxaloacetate + H2O (R00931, EC 2.3.3.5). Catalysed by 2-methylcitrate synthase: prpC (AELL_0435).
Step 2: 2-Methylcitrate => 2-Methyl-trans-aconitate. 2-Methylcitrate <=> 2-Methyl-trans-aconitate + H2O (R11263, EC 4.2.1.117). Catalysed by 2-methylcitrate dehydratase (2-methyl-trans-aconitate forming): acnD (AELL_0434).
Step 3: 2-Methyl-trans-aconitate <=> (Z)-But-2-ene-1,2,3-tricarboxylate (R11264, EC 5.3.3.-). Catalysed by 2-methylaconitate isomerase: prpF (AELL_0433).
Step 4: (Z)-But-2-ene-1,2,3-tricarboxylate <=> (2S,3R)-3-Hydroxybutane-1,2,3-tricarboxylate. (2S,3R)-3-Hydroxybutane-1,2,3-tricarboxylate <=> (Z)-But-2-ene-1,2,3-tricarboxylate + H2O (R04425, EC 4.2.1.99). Catalysed by aconitate hydratase 2 / 2-methylisocitrate dehydratase: acnB (AELL_1815); aconitate hydratase A / 2-methylisocitrate dehydratase: acnA (AELL_1103).
Step 5: (2S,3R)-3-Hydroxybutane-1,2,3-tricarboxylate <=> Succinate. (2S,3R)-3-Hydroxybutane-1,2,3-tricarboxylate <=> Pyruvate + Succinate (R00409, EC 4.1.3.30). Catalysed by methylisocitrate lyase: prpB (AELL_0436).
Step 6: Succinate => Fumarate. Reaction R02164. No gene is listed for this step.
Step 7: Fumarate => (S)-Malate. (S)-Malate <=> Fumarate + H2O (R01082, EC 4.2.1.2). Catalysed by fumarate hydratase, class I: fumA (AELL_2340).
Step 8: (S)-Malate => Oxaloacetate. (S)-Malate + NAD+ <=> Oxaloacetate + NADH + H+ (R00342, EC 1.1.1.37). Catalysed by malate dehydrogenase: mdh (AELL_1276). Alternatively: (S)-Malate + Quinone <=> Oxaloacetate + Hydroquinone (R00361, EC 1.1.5.4). Catalysed by malate dehydrogenase (quinone): mqo (AELL_0670).

Further reactions:
- Propenoyl-CoA <=> 3-Hydroxypropionyl-CoA. 3-Hydroxypropionyl-CoA <=> Propenoyl-CoA + H2O (R03045, EC 4.2.1.17). Catalysed by 3-hydroxyacyl-CoA dehydrogenase / enoyl-CoA hydratase / 3-hydroxybutyryl-CoA epimerase: fadJ (AELL_1822).
- Propanoyl-CoA <=> Propionyladenylate. Propionyladenylate + CoA <=> AMP + Propanoyl-CoA (R00926, EC 6.2.1.1). Catalysed by acetyl-CoA synthetase: AELL_2337.
- Propionyladenylate <=> Propanoate. ATP + Propanoate <=> Diphosphate + Propionyladenylate (R01354, EC 6.2.1.1). Catalysed by acetyl-CoA synthetase: AELL_2337.
- Propanoyl-CoA => 2-Oxobutanoate. 2 Oxidized ferredoxin + 2-Oxobutanoate + CoA <=> 2 Reduced ferredoxin + Propanoyl-CoA + CO2 + 2 H+ (R01199, EC 1.2.7.1). Catalysed by pyruvate ferredoxin oxidoreductase alpha subunit: porA (AELL_0208); pyruvate ferredoxin oxidoreductase beta subunit: porB (AELL_0207); pyruvate ferredoxin oxidoreductase delta subunit: porD (AELL_0209).
- Propanoyl phosphate <=> Propanoyl-CoA. Propanoyl-CoA + Orthophosphate <=> Propanoyl phosphate + CoA (R00921, EC 2.3.1.8). Catalysed by phosphate acetyltransferase: pta (AELL_0645), AELL_2682.
- Propanoate <=> Propanoyl phosphate. ATP + Propanoate <=> ADP + Propanoyl phosphate (R01353, EC 2.7.2.1). Catalysed by acetate kinase: ackA1 (AELL_0644), ackA2 (AELL_0646), ackA3 (AELL_0647).
- Propenoyl-CoA => Propanoyl-CoA. Propanoyl-CoA + NADP+ <=> Propenoyl-CoA + NADPH + H+ (R00919, EC 1.3.1.-). Catalysed by acrylyl-CoA reductase (NADPH): AELL_0074.
- Acetyl-CoA => Malonyl-CoA. ATP + Acetyl-CoA + HCO3- <=> ADP + Orthophosphate + Malonyl-CoA (R00742, EC 6.4.1.2). Catalysed by acetyl-CoA carboxylase, biotin carboxylase subunit: accC (AELL_0092); acetyl-CoA carboxylase carboxyl transferase subunit alpha: accA (AELL_2537); acetyl-CoA carboxylase carboxyl transferase subunit beta: accD (AELL_0603); acetyl-CoA carboxylase biotin carboxyl carrier protein: accB (AELL_0091).
- Methylglyoxal => Hydroxyacetone. Methylglyoxal + NADPH + H+ <=> Hydroxyacetone + NADP+ (R02528, EC 1.1.1.-). Catalysed by NADP-dependent alcohol dehydrogenase: AELL_0186.

The pathway described above: Propanoate metabolism - Arcobacter ellisii
KEGG pathway aell00640
Class: Metabolism > Carbohydrate metabolism
